Oxidative phosphorylation in Rhizorhabdus histidinilytica

Class: Energy metabolism. Proteins placed by automatic annotation (unreviewed entries).

Member: cytochrome-c oxidase (EC 7.1.1.9). Genes: SAMN06295920_102338 (A0A1T5AZ18)
  4 Fe(II)-[cytochrome c] + O2 + 8 H(+)(in) = 4 Fe(III)-[cytochrome c] + 2 H2O + 4 H(+)(out) [RHEA:11436]
